EMBL GEMs Chryseobacterium scophthalmum DSM 16779: Fructose and mannose metabolism
Organism: Chryseobacterium scophthalmum DSM 16779
3 reactions and 3 genes.
The model file names no subsystems; reactions are grouped by the subsystem or pathway that their identifiers have in BiGG, VMH, KEGG or MetaCyc, so a group may be only a fragment of its pathway.

- GTP + H+ + D-Mannose 1-phosphate → GDP-D-mannose + Diphosphate in the cytosol. Mannose 1 phosphate guanylyltransferase (EC 2.7.7.13), encoded by WP_074230849.1.
- H+ [extracellular space] + L-Rhamnose [extracellular space] → H+ [cytosol] + L-Rhamnose [cytosol]. L-rhamnose transport via proton symport, encoded by WP_074228105.1.
- NAD+ + D-Sorbitol → D-Fructose + H+ + NADH in the cytosol. D sorbitol dehydrogenase  D fructose producing (EC 1.1.1.15), encoded by WP_074231398.1.

Genes: WP_074230849.1, WP_074228105.1, WP_074231398.1